Phytyl-PP biosynthesis

Organism: Eragrostis tef
Source: Plant Reactome R-ETE-1119602; GO: phytyl diphosphate biosynthetic process (GO:0033521)

Inferred computationally, by protein orthology, from the curated rice pathway; names of forms and residue numbers follow that pathway's proteins.

Parent pathway: Secondary metabolism

Steps in order:

Step 1. geranylgeranyl diphosphate+NADPH->dihydrogeranylgeranyl-PP+NADP+
Reaction: geranylgeranyl diphosphate + NADPH => dihydrogeranylgeranyl-PP + NADP+
Takes place in: plastid stroma
Catalyst: Homologues of geranylgeranyl reductase (LOC_OS02G51080.1), oxidoreductase activity, acting on the CH-CH group of donors, NAD or NADP as acceptor (EC 1.3.1)
Where:
  geranylgeranyl diphosphate = 2-trans,6-trans,10-trans-geranylgeranyl diphosphate
  Homologues of geranylgeranyl reductase (LOC_OS02G51080.1) = any of Et_1A_007758, Et_1B_014172
Leads to: step 2

Step 2. dihydrogeranylgeranyl-PP+NADPH->tetrahydrogeranylgeranyl-PP+NADP+
Reaction: NADPH + dihydrogeranylgeranyl-PP => tetrahydrogeranylgeranyl-PP + NADP+
Takes place in: plastid stroma
Catalyst: Homologues of geranylgeranyl reductase (LOC_OS02G51080.1), oxidoreductase activity, acting on the CH-CH group of donors, NAD or NADP as acceptor (EC 1.3.1)
Leads to: step 3

Step 3. tetrahydrogeranylgeranyl-PP+NADPH->phytyl-PP+NADP+
Reaction: tetrahydrogeranylgeranyl-PP + NADPH => phytyl-PP + NADP+
Takes place in: plastid stroma
Catalyst: Homologues of geranylgeranyl reductase (LOC_OS02G51080.1), oxidoreductase activity, acting on the CH-CH group of donors, NAD or NADP as acceptor (EC 1.3.1)
Where:
  phytyl-PP = (E)-3,7,11,15-tetramethylhexadec-2-en-1-yl diphosphate

Participating genes (2): Et_1A_007758, Et_1B_014172